Organism: Psychrobacter urativorans. Proteins placed by automatic annotation (unreviewed entries).

Sub-pathway: iminoaspartate from L-aspartate (oxidase route)
Step 1 of 1: L-aspartate oxidase (EC 1.4.3.16). Genes: AOC03_03195 (A0A0M4U5V7)
  L-aspartate + O2 = iminosuccinate + H2O2 [RHEA:25876]

Sub-pathway: nicotinate D-ribonucleotide from nicotinate
Step 1 of 1: nicotinate phosphoribosyltransferase (EC 6.3.4.21). Genes: pncB (AOC03_02165, A0A0M4U5J7)
  5-phospho-alpha-D-ribose 1-diphosphate + nicotinate + ATP + H2O = nicotinate beta-D-ribonucleotide + ADP + phosphate + diphosphate [RHEA:36163]

Sub-pathway: quinolinate from iminoaspartate
Step 1 of 1: quinolinate synthase (EC 2.5.1.72). Genes: AOC03_03190 (A0A0M5MJF6)
  iminosuccinate + dihydroxyacetone phosphate = quinolinate + phosphate + 2 H2O + H(+) [RHEA:25888]

Sub-pathway: nicotinate D-ribonucleotide from quinolinate
Step 1 of 1: nicotinate-nucleotide diphosphorylase (carboxylating) (EC 2.4.2.19). Genes: AOC03_03180 (A0A0M3V8H0)
  nicotinate beta-D-ribonucleotide + CO2 + diphosphate = quinolinate + 5-phospho-alpha-D-ribose 1-diphosphate + 2 H(+) [RHEA:12733]

Sub-pathway: deamido-NAD(+) from nicotinate D-ribonucleotide
Step 1 of 1: nicotinate-nucleotide adenylyltransferase (EC 2.7.7.18). Genes: nadD (AOC03_07515, A0A0M3V927)
  nicotinate beta-D-ribonucleotide + ATP + H(+) = deamido-NAD(+) + diphosphate [RHEA:22860]

Sub-pathway: NAD(+) from deamido-NAD(+) (L-Gln route)
Step 1 of 1: NAD(+) synthase (glutamine-hydrolyzing) (EC 6.3.5.1). Genes: nadE (AOC03_07950, A0A0M4U557)
  deamido-NAD(+) + L-glutamine + ATP + H2O = L-glutamate + AMP + diphosphate + NAD(+) + H(+) [RHEA:24384]

Pathway: NAD(+) biosynthesis (cofactor biosynthesis) in Psychrobacter urativorans.
